Protein homeostasis > ubiquitin-proteasome system > membrane-associated protein degradation
Carica papaya, MapMan bin assignment (PLAZA 5.0)

Identifier: 19.2.4
Parent bin: Protein homeostasis > ubiquitin-proteasome system
Child terms with annotated genes: Protein homeostasis > ubiquitin-proteasome system > membrane-associated protein degradation > CDC48-NPL4-UFD1 chaperone complex (8); Protein homeostasis > ubiquitin-proteasome system > membrane-associated protein degradation > ER-associated protein degradation (ERAD) (20); Protein homeostasis > ubiquitin-proteasome system > membrane-associated protein degradation > chloroplast-associated protein degradation (CHLORAD) (2); Protein homeostasis > ubiquitin-proteasome system > membrane-associated protein degradation > lipid droplet-associated protein degradation (LDAD) (1); Protein homeostasis > ubiquitin-proteasome system > membrane-associated protein degradation > inner nuclear membrane-associated protein degradation (INMAD) (1)

Protein homeostasis > ubiquitin-proteasome system > membrane-associated protein degradation > CDC48-NPL4-UFD1 chaperone complex (8):
- Cpa.g.sc0.174
- Cpa.g.sc1.136
- Cpa.g.sc150.14
- Cpa.g.sc153.17
- Cpa.g.sc56.24
- Cpa.g.sc81.120
- Cpa.g.sc9.150
- Cpa.g.sc96.52

Protein homeostasis > ubiquitin-proteasome system > membrane-associated protein degradation > ER-associated protein degradation (ERAD) (20):
Cpa.g.c27842.2, Cpa.g.c34704, Cpa.g.sc1.181, Cpa.g.sc1.390, Cpa.g.sc117.80, Cpa.g.sc12.91, Cpa.g.sc14.139, Cpa.g.sc190.5, Cpa.g.sc198.35, Cpa.g.sc20.203, Cpa.g.sc29.192, Cpa.g.sc3.393, Cpa.g.sc38.82, Cpa.g.sc39.63, Cpa.g.sc39.64, Cpa.g.sc46.69, Cpa.g.sc535.2, Cpa.g.sc62.108, Cpa.g.sc68.39, Cpa.g.sc78.35

Protein homeostasis > ubiquitin-proteasome system > membrane-associated protein degradation > chloroplast-associated protein degradation (CHLORAD) (2):
- Cpa.g.sc9.121
- Cpa.g.sc103.20

Protein homeostasis > ubiquitin-proteasome system > membrane-associated protein degradation > lipid droplet-associated protein degradation (LDAD) (1):
- Cpa.g.sc175.7

Protein homeostasis > ubiquitin-proteasome system > membrane-associated protein degradation > inner nuclear membrane-associated protein degradation (INMAD) (1):
- Cpa.g.sc132.9
